One subsystem of ecHumanGEM_batch (ecModels, model), a genome-scale metabolic model of Homo sapiens: 2101 reactions and 206 genes (part 10 of 10).

reaction | equation | compartment | EC | gene rule | PMID
(No23) | 0.00010808 prot_P98187 [cytosol] + pmet_HMR_1155 [endoplasmic reticulum] => 6,7-dihydro-LTB4 [endoplasmic reticulum] + NADP+ [endoplasmic reticulum] | several | - | CYP4F8 | -
(No24) | 1.177e-05 prot_P20813 [cytosol] + pmet_HMR_1155 [endoplasmic reticulum] => 6,7-dihydro-LTB4 [endoplasmic reticulum] + NADP+ [endoplasmic reticulum] | several | - | CYP2B6 | -
(No25) | 0.00010808 prot_P24903 [cytosol] + pmet_HMR_1155 [endoplasmic reticulum] => 6,7-dihydro-LTB4 [endoplasmic reticulum] + NADP+ [endoplasmic reticulum] | several | - | CYP2F1 | -
(No26) | 0.00010808 prot_Q16696 [cytosol] + pmet_HMR_1155 [endoplasmic reticulum] => 6,7-dihydro-LTB4 [endoplasmic reticulum] + NADP+ [endoplasmic reticulum] | several | - | CYP2A13 | -
(No27) | 0.00010808 prot_P20853 [cytosol] + pmet_HMR_1155 [endoplasmic reticulum] => 6,7-dihydro-LTB4 [endoplasmic reticulum] + NADP+ [endoplasmic reticulum] | several | - | CYP2A7 | -
(No28) | 1.177e-05 prot_P11509 [cytosol] + pmet_HMR_1155 [endoplasmic reticulum] => 6,7-dihydro-LTB4 [endoplasmic reticulum] + NADP+ [endoplasmic reticulum] | several | - | CYP2A6 | -
(No2) | 0.00010808 prot_P10635 [cytosol] + pmet_HMR_1151 [endoplasmic reticulum] => 6,7-dihydro-5-oxo-LTB4 [endoplasmic reticulum] + NADP+ [endoplasmic reticulum] | several | - | CYP2D6 | -
(No3) | 0.00010808 prot_P20815 [cytosol] + pmet_HMR_1151 [endoplasmic reticulum] => 6,7-dihydro-5-oxo-LTB4 [endoplasmic reticulum] + NADP+ [endoplasmic reticulum] | several | - | CYP3A5 | -
(No4) | 0.00010808 prot_P33260 [cytosol] + pmet_HMR_1151 [endoplasmic reticulum] => 6,7-dihydro-5-oxo-LTB4 [endoplasmic reticulum] + NADP+ [endoplasmic reticulum] | several | - | CYP2C18 | -
(No5) | 1.177e-05 prot_P05181 [cytosol] + pmet_HMR_1151 [endoplasmic reticulum] => 6,7-dihydro-5-oxo-LTB4 [endoplasmic reticulum] + NADP+ [endoplasmic reticulum] | several | - | CYP2E1 | -
(No6) | 0.00010808 prot_P51589 [cytosol] + pmet_HMR_1151 [endoplasmic reticulum] => 6,7-dihydro-5-oxo-LTB4 [endoplasmic reticulum] + NADP+ [endoplasmic reticulum] | several | - | CYP2J2 | -
(No7) | 0.00010808 prot_P11511 [cytosol] + pmet_HMR_1151 [endoplasmic reticulum] => 6,7-dihydro-5-oxo-LTB4 [endoplasmic reticulum] + NADP+ [endoplasmic reticulum] | several | - | CYP19A1 | -
(No8) | 0.00010808 prot_Q16678 [cytosol] + pmet_HMR_1151 [endoplasmic reticulum] => 6,7-dihydro-5-oxo-LTB4 [endoplasmic reticulum] + NADP+ [endoplasmic reticulum] | several | - | CYP1B1 | -
(No9) | 1.177e-05 prot_P11712 [cytosol] + pmet_HMR_1151 [endoplasmic reticulum] => 6,7-dihydro-5-oxo-LTB4 [endoplasmic reticulum] + NADP+ [endoplasmic reticulum] | several | - | CYP2C9 | -
(No10) | 0.00010808 prot_P10632 [cytosol] + pmet_HMR_1151 [endoplasmic reticulum] => 6,7-dihydro-5-oxo-LTB4 [endoplasmic reticulum] + NADP+ [endoplasmic reticulum] | several | - | CYP2C8 | -
(No11) | 0.00010808 prot_P04798 [cytosol] + pmet_HMR_1151 [endoplasmic reticulum] => 6,7-dihydro-5-oxo-LTB4 [endoplasmic reticulum] + NADP+ [endoplasmic reticulum] | several | - | CYP1A1 | -
(No12) | 0.00010808 prot_P05177 [cytosol] + pmet_HMR_1151 [endoplasmic reticulum] => 6,7-dihydro-5-oxo-LTB4 [endoplasmic reticulum] + NADP+ [endoplasmic reticulum] | several | - | CYP1A2 | -
(No13) | 0.00010808 prot_P13584 [cytosol] + pmet_HMR_1151 [endoplasmic reticulum] => 6,7-dihydro-5-oxo-LTB4 [endoplasmic reticulum] + NADP+ [endoplasmic reticulum] | several | - | CYP4B1 | -
(No14) | 0.00010808 prot_Q7Z449 [cytosol] + pmet_HMR_1151 [endoplasmic reticulum] => 6,7-dihydro-5-oxo-LTB4 [endoplasmic reticulum] + NADP+ [endoplasmic reticulum] | several | - | CYP2U1 | -
(No15) | 0.0022222 prot_P08684 [cytosol] + pmet_HMR_1151 [endoplasmic reticulum] => 6,7-dihydro-5-oxo-LTB4 [endoplasmic reticulum] + NADP+ [endoplasmic reticulum] | several | - | CYP3A4 | -
(No16) | 0.00010808 prot_P24462 [cytosol] + pmet_HMR_1151 [endoplasmic reticulum] => 6,7-dihydro-5-oxo-LTB4 [endoplasmic reticulum] + NADP+ [endoplasmic reticulum] | several | - | CYP3A7 | -
(No17) | 0.00010808 prot_Q96SQ9 [cytosol] + pmet_HMR_1151 [endoplasmic reticulum] => 6,7-dihydro-5-oxo-LTB4 [endoplasmic reticulum] + NADP+ [endoplasmic reticulum] | several | - | CYP2S1 | -
(No18) | 0.0006065 prot_Q9HBI6 [cytosol] + pmet_HMR_1151 [endoplasmic reticulum] => 6,7-dihydro-5-oxo-LTB4 [endoplasmic reticulum] + NADP+ [endoplasmic reticulum] | several | - | CYP4F11 | -
(No19) | 0.00010808 prot_Q86W10 [cytosol] + pmet_HMR_1151 [endoplasmic reticulum] => 6,7-dihydro-5-oxo-LTB4 [endoplasmic reticulum] + NADP+ [endoplasmic reticulum] | several | - | CYP4Z1 | -
(No20) | 0.00010808 prot_Q9HCS2 [cytosol] + pmet_HMR_1151 [endoplasmic reticulum] => 6,7-dihydro-5-oxo-LTB4 [endoplasmic reticulum] + NADP+ [endoplasmic reticulum] | several | - | CYP4F12 | -
(No21) | 0.00010808 prot_Q8N118 [cytosol] + pmet_HMR_1151 [endoplasmic reticulum] => 6,7-dihydro-5-oxo-LTB4 [endoplasmic reticulum] + NADP+ [endoplasmic reticulum] | several | - | CYP4X1 | -
(No22) | 0.00010808 prot_P98187 [cytosol] + pmet_HMR_1151 [endoplasmic reticulum] => 6,7-dihydro-5-oxo-LTB4 [endoplasmic reticulum] + NADP+ [endoplasmic reticulum] | several | - | CYP4F8 | -
(No23) | 1.177e-05 prot_P20813 [cytosol] + pmet_HMR_1151 [endoplasmic reticulum] => 6,7-dihydro-5-oxo-LTB4 [endoplasmic reticulum] + NADP+ [endoplasmic reticulum] | several | - | CYP2B6 | -
(No24) | 0.00010808 prot_P24903 [cytosol] + pmet_HMR_1151 [endoplasmic reticulum] => 6,7-dihydro-5-oxo-LTB4 [endoplasmic reticulum] + NADP+ [endoplasmic reticulum] | several | - | CYP2F1 | -
(No25) | 0.00010808 prot_Q16696 [cytosol] + pmet_HMR_1151 [endoplasmic reticulum] => 6,7-dihydro-5-oxo-LTB4 [endoplasmic reticulum] + NADP+ [endoplasmic reticulum] | several | - | CYP2A13 | -
(No26) | 0.00010808 prot_P20853 [cytosol] + pmet_HMR_1151 [endoplasmic reticulum] => 6,7-dihydro-5-oxo-LTB4 [endoplasmic reticulum] + NADP+ [endoplasmic reticulum] | several | - | CYP2A7 | -
(No27) | 1.177e-05 prot_P11509 [cytosol] + pmet_HMR_1151 [endoplasmic reticulum] => 6,7-dihydro-5-oxo-LTB4 [endoplasmic reticulum] + NADP+ [endoplasmic reticulum] | several | - | CYP2A6 | -
(arm) | 5-oxo-(6E)-12-epi-LTB4 + H+ + NADPH => pmet_HMR_1195 | endoplasmic reticulum | - | CYP3A43 or CYP2D6 or CYP3A5 or CYP2C18 or CYP2E1 or CYP2J2 or CYP19A1 or CYP1B1 or CYP2C9 or CYP2C8 or CYP1A1 or CYP1A2 or CYP4B1 or CYP2U1 or CYP3A4 or CYP3A7 or CYP2C19 or CYP2S1 or CYP4F11 or CYP4Z1 or CYP4F12 or CYP4X1 or CYP4F8 or CYP2B6 or CYP2F1 or CYP2A13 or CYP2A7 or CYP2A6 or CYP3A7-CYP3A51P | -
(No1) | 0.00010808 prot_Q9HB55 [cytosol] + pmet_HMR_1195 [endoplasmic reticulum] => 6,7-dihydro-5-oxo-12-epi-LTB4 [endoplasmic reticulum] + NADP+ [endoplasmic reticulum] | several | - | CYP3A43 | -
(reversible) (arm) | 6,7-dihydro-5-oxo-12-epi-LTB4 + NADP+ => pmet_HMR_1195_REV | endoplasmic reticulum | - | CYP3A43 or CYP2D6 or CYP3A5 or CYP2C18 or CYP2E1 or CYP2J2 or CYP19A1 or CYP1B1 or CYP2C9 or CYP2C8 or CYP1A1 or CYP1A2 or CYP4B1 or CYP2U1 or CYP3A4 or CYP3A7 or CYP2C19 or CYP2S1 or CYP4F11 or CYP4Z1 or CYP4F12 or CYP4X1 or CYP4F8 or CYP2B6 or CYP2F1 or CYP2A13 or CYP2A7 or CYP2A6 or CYP3A7-CYP3A51P | -
(reversible) (No1) | 2.1701e-06 prot_Q9HB55 [cytosol] + pmet_HMR_1195_REV [endoplasmic reticulum] => 5-oxo-(6E)-12-epi-LTB4 [endoplasmic reticulum] + H+ [endoplasmic reticulum] + NADPH [endoplasmic reticulum] | several | - | CYP3A43 | -
(reversible) (No2) | 2.1701e-06 prot_P10635 [cytosol] + pmet_HMR_1195_REV [endoplasmic reticulum] => 5-oxo-(6E)-12-epi-LTB4 [endoplasmic reticulum] + H+ [endoplasmic reticulum] + NADPH [endoplasmic reticulum] | several | - | CYP2D6 | -
(reversible) (No3) | 2.1701e-06 prot_P20815 [cytosol] + pmet_HMR_1195_REV [endoplasmic reticulum] => 5-oxo-(6E)-12-epi-LTB4 [endoplasmic reticulum] + H+ [endoplasmic reticulum] + NADPH [endoplasmic reticulum] | several | - | CYP3A5 | -
(reversible) (No4) | 2.1701e-06 prot_P33260 [cytosol] + pmet_HMR_1195_REV [endoplasmic reticulum] => 5-oxo-(6E)-12-epi-LTB4 [endoplasmic reticulum] + H+ [endoplasmic reticulum] + NADPH [endoplasmic reticulum] | several | - | CYP2C18 | -
(reversible) (No5) | 6.5669e-06 prot_P05181 [cytosol] + pmet_HMR_1195_REV [endoplasmic reticulum] => 5-oxo-(6E)-12-epi-LTB4 [endoplasmic reticulum] + H+ [endoplasmic reticulum] + NADPH [endoplasmic reticulum] | several | - | CYP2E1 | -
(reversible) (No6) | 2.1701e-06 prot_P51589 [cytosol] + pmet_HMR_1195_REV [endoplasmic reticulum] => 5-oxo-(6E)-12-epi-LTB4 [endoplasmic reticulum] + H+ [endoplasmic reticulum] + NADPH [endoplasmic reticulum] | several | - | CYP2J2 | -
(reversible) (No7) | 2.1701e-06 prot_P11511 [cytosol] + pmet_HMR_1195_REV [endoplasmic reticulum] => 5-oxo-(6E)-12-epi-LTB4 [endoplasmic reticulum] + H+ [endoplasmic reticulum] + NADPH [endoplasmic reticulum] | several | - | CYP19A1 | -
(reversible) (No8) | 2.1701e-06 prot_Q16678 [cytosol] + pmet_HMR_1195_REV [endoplasmic reticulum] => 5-oxo-(6E)-12-epi-LTB4 [endoplasmic reticulum] + H+ [endoplasmic reticulum] + NADPH [endoplasmic reticulum] | several | - | CYP1B1 | -
(reversible) (No9) | 6.5669e-06 prot_P11712 [cytosol] + pmet_HMR_1195_REV [endoplasmic reticulum] => 5-oxo-(6E)-12-epi-LTB4 [endoplasmic reticulum] + H+ [endoplasmic reticulum] + NADPH [endoplasmic reticulum] | several | - | CYP2C9 | -
(reversible) (No10) | 2.1701e-06 prot_P10632 [cytosol] + pmet_HMR_1195_REV [endoplasmic reticulum] => 5-oxo-(6E)-12-epi-LTB4 [endoplasmic reticulum] + H+ [endoplasmic reticulum] + NADPH [endoplasmic reticulum] | several | - | CYP2C8 | -
(reversible) (No11) | 2.1701e-06 prot_P04798 [cytosol] + pmet_HMR_1195_REV [endoplasmic reticulum] => 5-oxo-(6E)-12-epi-LTB4 [endoplasmic reticulum] + H+ [endoplasmic reticulum] + NADPH [endoplasmic reticulum] | several | - | CYP1A1 | -
(reversible) (No12) | 2.1701e-06 prot_P05177 [cytosol] + pmet_HMR_1195_REV [endoplasmic reticulum] => 5-oxo-(6E)-12-epi-LTB4 [endoplasmic reticulum] + H+ [endoplasmic reticulum] + NADPH [endoplasmic reticulum] | several | - | CYP1A2 | -
(reversible) (No13) | 2.1701e-06 prot_P13584 [cytosol] + pmet_HMR_1195_REV [endoplasmic reticulum] => 5-oxo-(6E)-12-epi-LTB4 [endoplasmic reticulum] + H+ [endoplasmic reticulum] + NADPH [endoplasmic reticulum] | several | - | CYP4B1 | -
(reversible) (No14) | 2.1701e-06 prot_Q7Z449 [cytosol] + pmet_HMR_1195_REV [endoplasmic reticulum] => 5-oxo-(6E)-12-epi-LTB4 [endoplasmic reticulum] + H+ [endoplasmic reticulum] + NADPH [endoplasmic reticulum] | several | - | CYP2U1 | -
(reversible) (No15) | 2.1701e-06 prot_P08684 [cytosol] + pmet_HMR_1195_REV [endoplasmic reticulum] => 5-oxo-(6E)-12-epi-LTB4 [endoplasmic reticulum] + H+ [endoplasmic reticulum] + NADPH [endoplasmic reticulum] | several | - | CYP3A4 | -
(reversible) (No16) | 2.1701e-06 prot_P24462 [cytosol] + pmet_HMR_1195_REV [endoplasmic reticulum] => 5-oxo-(6E)-12-epi-LTB4 [endoplasmic reticulum] + H+ [endoplasmic reticulum] + NADPH [endoplasmic reticulum] | several | - | CYP3A7 | -
(reversible) (No17) | 6.5669e-06 prot_P33261 [cytosol] + pmet_HMR_1195_REV [endoplasmic reticulum] => 5-oxo-(6E)-12-epi-LTB4 [endoplasmic reticulum] + H+ [endoplasmic reticulum] + NADPH [endoplasmic reticulum] | several | - | CYP2C19 | -
(reversible) (No18) | 2.1701e-06 prot_Q96SQ9 [cytosol] + pmet_HMR_1195_REV [endoplasmic reticulum] => 5-oxo-(6E)-12-epi-LTB4 [endoplasmic reticulum] + H+ [endoplasmic reticulum] + NADPH [endoplasmic reticulum] | several | - | CYP2S1 | -
(reversible) (No19) | 6.5669e-06 prot_Q9HBI6 [cytosol] + pmet_HMR_1195_REV [endoplasmic reticulum] => 5-oxo-(6E)-12-epi-LTB4 [endoplasmic reticulum] + H+ [endoplasmic reticulum] + NADPH [endoplasmic reticulum] | several | - | CYP4F11 | -
(reversible) (No20) | 2.1701e-06 prot_Q86W10 [cytosol] + pmet_HMR_1195_REV [endoplasmic reticulum] => 5-oxo-(6E)-12-epi-LTB4 [endoplasmic reticulum] + H+ [endoplasmic reticulum] + NADPH [endoplasmic reticulum] | several | - | CYP4Z1 | -
(reversible) (No21) | 2.1701e-06 prot_Q9HCS2 [cytosol] + pmet_HMR_1195_REV [endoplasmic reticulum] => 5-oxo-(6E)-12-epi-LTB4 [endoplasmic reticulum] + H+ [endoplasmic reticulum] + NADPH [endoplasmic reticulum] | several | - | CYP4F12 | -
(reversible) (No22) | 2.1701e-06 prot_Q8N118 [cytosol] + pmet_HMR_1195_REV [endoplasmic reticulum] => 5-oxo-(6E)-12-epi-LTB4 [endoplasmic reticulum] + H+ [endoplasmic reticulum] + NADPH [endoplasmic reticulum] | several | - | CYP4X1 | -
(reversible) (No23) | 2.1701e-06 prot_P98187 [cytosol] + pmet_HMR_1195_REV [endoplasmic reticulum] => 5-oxo-(6E)-12-epi-LTB4 [endoplasmic reticulum] + H+ [endoplasmic reticulum] + NADPH [endoplasmic reticulum] | several | - | CYP4F8 | -
(reversible) (No24) | 6.5669e-06 prot_P20813 [cytosol] + pmet_HMR_1195_REV [endoplasmic reticulum] => 5-oxo-(6E)-12-epi-LTB4 [endoplasmic reticulum] + H+ [endoplasmic reticulum] + NADPH [endoplasmic reticulum] | several | - | CYP2B6 | -
(reversible) (No25) | 2.1701e-06 prot_P24903 [cytosol] + pmet_HMR_1195_REV [endoplasmic reticulum] => 5-oxo-(6E)-12-epi-LTB4 [endoplasmic reticulum] + H+ [endoplasmic reticulum] + NADPH [endoplasmic reticulum] | several | - | CYP2F1 | -
(reversible) (No26) | 2.1701e-06 prot_Q16696 [cytosol] + pmet_HMR_1195_REV [endoplasmic reticulum] => 5-oxo-(6E)-12-epi-LTB4 [endoplasmic reticulum] + H+ [endoplasmic reticulum] + NADPH [endoplasmic reticulum] | several | - | CYP2A13 | -
(reversible) (No27) | 2.1701e-06 prot_P20853 [cytosol] + pmet_HMR_1195_REV [endoplasmic reticulum] => 5-oxo-(6E)-12-epi-LTB4 [endoplasmic reticulum] + H+ [endoplasmic reticulum] + NADPH [endoplasmic reticulum] | several | - | CYP2A7 | -
(reversible) (No28) | 6.5669e-06 prot_P11509 [cytosol] + pmet_HMR_1195_REV [endoplasmic reticulum] => 5-oxo-(6E)-12-epi-LTB4 [endoplasmic reticulum] + H+ [endoplasmic reticulum] + NADPH [endoplasmic reticulum] | several | - | CYP2A6 | -
(reversible) (arm) | 6,7-dihydro-5-oxo-12-epi-LTB4 + ATP + CoA => pmet_HMR_1202_REV | endoplasmic reticulum | - | ACSL4 or ACSBG1 or ACSL3 or ACSBG2 or SLC27A2 or ACSL1 or ACSL6 or ACSL5 or MEIKIN | -
(reversible) (No1) | 4.6296e-05 prot_O60488 [cytosol] + pmet_HMR_1202_REV [endoplasmic reticulum] => 5-oxo-12(S)-hydroxy-eicosa-(8E,10E,14Z)-trienoyl-CoA [endoplasmic reticulum] + AMP [endoplasmic reticulum] + PPi [endoplasmic reticulum] | several | - | ACSL4 | -
(arm) | 5-oxo-12(S)-hydroxy-eicosa-(8E,10E,14Z)-trienoyl-CoA + AMP + PPi => pmet_HMR_1202 | endoplasmic reticulum | - | ACSL4 or ACSBG1 or ACSL3 or ACSBG2 or SLC27A2 or ACSL1 or ACSL6 or ACSL5 or MEIKIN | -
(No1) | 4.6296e-05 prot_O60488 [cytosol] + pmet_HMR_1202 [endoplasmic reticulum] => 6,7-dihydro-5-oxo-12-epi-LTB4 [endoplasmic reticulum] + ATP [endoplasmic reticulum] + CoA [endoplasmic reticulum] | several | - | ACSL4 | -
(No2) | 4.6296e-05 prot_Q96GR2 [cytosol] + pmet_HMR_1202 [endoplasmic reticulum] => 6,7-dihydro-5-oxo-12-epi-LTB4 [endoplasmic reticulum] + ATP [endoplasmic reticulum] + CoA [endoplasmic reticulum] | several | - | ACSBG1 | -
(No3) | 4.6296e-05 prot_O95573 [cytosol] + pmet_HMR_1202 [endoplasmic reticulum] => 6,7-dihydro-5-oxo-12-epi-LTB4 [endoplasmic reticulum] + ATP [endoplasmic reticulum] + CoA [endoplasmic reticulum] | several | - | ACSL3 | -
(No4) | 4.6296e-05 prot_Q5FVE4 [cytosol] + pmet_HMR_1202 [endoplasmic reticulum] => 6,7-dihydro-5-oxo-12-epi-LTB4 [endoplasmic reticulum] + ATP [endoplasmic reticulum] + CoA [endoplasmic reticulum] | several | - | ACSBG2 | -
(No5) | 4.6296e-05 prot_O14975 [cytosol] + pmet_HMR_1202 [endoplasmic reticulum] => 6,7-dihydro-5-oxo-12-epi-LTB4 [endoplasmic reticulum] + ATP [endoplasmic reticulum] + CoA [endoplasmic reticulum] | several | - | SLC27A2 | -
(No6) | 4.6296e-05 prot_P33121 [cytosol] + pmet_HMR_1202 [endoplasmic reticulum] => 6,7-dihydro-5-oxo-12-epi-LTB4 [endoplasmic reticulum] + ATP [endoplasmic reticulum] + CoA [endoplasmic reticulum] | several | - | ACSL1 | -
(No7) | 4.6296e-05 prot_Q9UKU0 [cytosol] + pmet_HMR_1202 [endoplasmic reticulum] => 6,7-dihydro-5-oxo-12-epi-LTB4 [endoplasmic reticulum] + ATP [endoplasmic reticulum] + CoA [endoplasmic reticulum] | several | - | ACSL6 | -
(No8) | 4.6296e-05 prot_Q9ULC5 [cytosol] + pmet_HMR_1202 [endoplasmic reticulum] => 6,7-dihydro-5-oxo-12-epi-LTB4 [endoplasmic reticulum] + ATP [endoplasmic reticulum] + CoA [endoplasmic reticulum] | several | - | ACSL5 | -
(No9) | 4.6296e-05 prot_A0A087WXM9 [cytosol] + pmet_HMR_1202 [endoplasmic reticulum] => 6,7-dihydro-5-oxo-12-epi-LTB4 [endoplasmic reticulum] + ATP [endoplasmic reticulum] + CoA [endoplasmic reticulum] | several | - | MEIKIN | -
(reversible) (No2) | 4.6296e-05 prot_Q96GR2 [cytosol] + pmet_HMR_1202_REV [endoplasmic reticulum] => 5-oxo-12(S)-hydroxy-eicosa-(8E,10E,14Z)-trienoyl-CoA [endoplasmic reticulum] + AMP [endoplasmic reticulum] + PPi [endoplasmic reticulum] | several | - | ACSBG1 | -
(reversible) (No3) | 4.6296e-05 prot_O95573 [cytosol] + pmet_HMR_1202_REV [endoplasmic reticulum] => 5-oxo-12(S)-hydroxy-eicosa-(8E,10E,14Z)-trienoyl-CoA [endoplasmic reticulum] + AMP [endoplasmic reticulum] + PPi [endoplasmic reticulum] | several | - | ACSL3 | -
(reversible) (No4) | 4.6296e-05 prot_Q5FVE4 [cytosol] + pmet_HMR_1202_REV [endoplasmic reticulum] => 5-oxo-12(S)-hydroxy-eicosa-(8E,10E,14Z)-trienoyl-CoA [endoplasmic reticulum] + AMP [endoplasmic reticulum] + PPi [endoplasmic reticulum] | several | - | ACSBG2 | -
(reversible) (No5) | 4.6296e-05 prot_O14975 [cytosol] + pmet_HMR_1202_REV [endoplasmic reticulum] => 5-oxo-12(S)-hydroxy-eicosa-(8E,10E,14Z)-trienoyl-CoA [endoplasmic reticulum] + AMP [endoplasmic reticulum] + PPi [endoplasmic reticulum] | several | - | SLC27A2 | -
(reversible) (No6) | 4.6296e-05 prot_P33121 [cytosol] + pmet_HMR_1202_REV [endoplasmic reticulum] => 5-oxo-12(S)-hydroxy-eicosa-(8E,10E,14Z)-trienoyl-CoA [endoplasmic reticulum] + AMP [endoplasmic reticulum] + PPi [endoplasmic reticulum] | several | - | ACSL1 | -
(reversible) (No7) | 4.6296e-05 prot_Q9UKU0 [cytosol] + pmet_HMR_1202_REV [endoplasmic reticulum] => 5-oxo-12(S)-hydroxy-eicosa-(8E,10E,14Z)-trienoyl-CoA [endoplasmic reticulum] + AMP [endoplasmic reticulum] + PPi [endoplasmic reticulum] | several | - | ACSL6 | -
(reversible) (No8) | 4.6296e-05 prot_Q9ULC5 [cytosol] + pmet_HMR_1202_REV [endoplasmic reticulum] => 5-oxo-12(S)-hydroxy-eicosa-(8E,10E,14Z)-trienoyl-CoA [endoplasmic reticulum] + AMP [endoplasmic reticulum] + PPi [endoplasmic reticulum] | several | - | ACSL5 | -
(reversible) (No9) | 4.6296e-05 prot_A0A087WXM9 [cytosol] + pmet_HMR_1202_REV [endoplasmic reticulum] => 5-oxo-12(S)-hydroxy-eicosa-(8E,10E,14Z)-trienoyl-CoA [endoplasmic reticulum] + AMP [endoplasmic reticulum] + PPi [endoplasmic reticulum] | several | - | MEIKIN | -
(No2) | 0.00010808 prot_P10635 [cytosol] + pmet_HMR_1195 [endoplasmic reticulum] => 6,7-dihydro-5-oxo-12-epi-LTB4 [endoplasmic reticulum] + NADP+ [endoplasmic reticulum] | several | - | CYP2D6 | -
(No3) | 0.00010808 prot_P20815 [cytosol] + pmet_HMR_1195 [endoplasmic reticulum] => 6,7-dihydro-5-oxo-12-epi-LTB4 [endoplasmic reticulum] + NADP+ [endoplasmic reticulum] | several | - | CYP3A5 | -
(No4) | 0.00010808 prot_P33260 [cytosol] + pmet_HMR_1195 [endoplasmic reticulum] => 6,7-dihydro-5-oxo-12-epi-LTB4 [endoplasmic reticulum] + NADP+ [endoplasmic reticulum] | several | - | CYP2C18 | -
(No5) | 1.177e-05 prot_P05181 [cytosol] + pmet_HMR_1195 [endoplasmic reticulum] => 6,7-dihydro-5-oxo-12-epi-LTB4 [endoplasmic reticulum] + NADP+ [endoplasmic reticulum] | several | - | CYP2E1 | -
(No6) | 0.00010808 prot_P51589 [cytosol] + pmet_HMR_1195 [endoplasmic reticulum] => 6,7-dihydro-5-oxo-12-epi-LTB4 [endoplasmic reticulum] + NADP+ [endoplasmic reticulum] | several | - | CYP2J2 | -
(No7) | 0.00010808 prot_P11511 [cytosol] + pmet_HMR_1195 [endoplasmic reticulum] => 6,7-dihydro-5-oxo-12-epi-LTB4 [endoplasmic reticulum] + NADP+ [endoplasmic reticulum] | several | - | CYP19A1 | -
(No8) | 0.00010808 prot_Q16678 [cytosol] + pmet_HMR_1195 [endoplasmic reticulum] => 6,7-dihydro-5-oxo-12-epi-LTB4 [endoplasmic reticulum] + NADP+ [endoplasmic reticulum] | several | - | CYP1B1 | -
(No9) | 1.177e-05 prot_P11712 [cytosol] + pmet_HMR_1195 [endoplasmic reticulum] => 6,7-dihydro-5-oxo-12-epi-LTB4 [endoplasmic reticulum] + NADP+ [endoplasmic reticulum] | several | - | CYP2C9 | -
(No10) | 0.00010808 prot_P10632 [cytosol] + pmet_HMR_1195 [endoplasmic reticulum] => 6,7-dihydro-5-oxo-12-epi-LTB4 [endoplasmic reticulum] + NADP+ [endoplasmic reticulum] | several | - | CYP2C8 | -
(No11) | 0.00010808 prot_P04798 [cytosol] + pmet_HMR_1195 [endoplasmic reticulum] => 6,7-dihydro-5-oxo-12-epi-LTB4 [endoplasmic reticulum] + NADP+ [endoplasmic reticulum] | several | - | CYP1A1 | -
(No12) | 0.00010808 prot_P05177 [cytosol] + pmet_HMR_1195 [endoplasmic reticulum] => 6,7-dihydro-5-oxo-12-epi-LTB4 [endoplasmic reticulum] + NADP+ [endoplasmic reticulum] | several | - | CYP1A2 | -
(No13) | 0.00010808 prot_P13584 [cytosol] + pmet_HMR_1195 [endoplasmic reticulum] => 6,7-dihydro-5-oxo-12-epi-LTB4 [endoplasmic reticulum] + NADP+ [endoplasmic reticulum] | several | - | CYP4B1 | -
(No14) | 0.00010808 prot_Q7Z449 [cytosol] + pmet_HMR_1195 [endoplasmic reticulum] => 6,7-dihydro-5-oxo-12-epi-LTB4 [endoplasmic reticulum] + NADP+ [endoplasmic reticulum] | several | - | CYP2U1 | -
(No15) | 0.0022222 prot_P08684 [cytosol] + pmet_HMR_1195 [endoplasmic reticulum] => 6,7-dihydro-5-oxo-12-epi-LTB4 [endoplasmic reticulum] + NADP+ [endoplasmic reticulum] | several | - | CYP3A4 | -
(No16) | 0.00010808 prot_P24462 [cytosol] + pmet_HMR_1195 [endoplasmic reticulum] => 6,7-dihydro-5-oxo-12-epi-LTB4 [endoplasmic reticulum] + NADP+ [endoplasmic reticulum] | several | - | CYP3A7 | -
(No17) | 1.177e-05 prot_P33261 [cytosol] + pmet_HMR_1195 [endoplasmic reticulum] => 6,7-dihydro-5-oxo-12-epi-LTB4 [endoplasmic reticulum] + NADP+ [endoplasmic reticulum] | several | - | CYP2C19 | -
(No18) | 0.00010808 prot_Q96SQ9 [cytosol] + pmet_HMR_1195 [endoplasmic reticulum] => 6,7-dihydro-5-oxo-12-epi-LTB4 [endoplasmic reticulum] + NADP+ [endoplasmic reticulum] | several | - | CYP2S1 | -
(No19) | 0.0006065 prot_Q9HBI6 [cytosol] + pmet_HMR_1195 [endoplasmic reticulum] => 6,7-dihydro-5-oxo-12-epi-LTB4 [endoplasmic reticulum] + NADP+ [endoplasmic reticulum] | several | - | CYP4F11 | -
(No20) | 0.00010808 prot_Q86W10 [cytosol] + pmet_HMR_1195 [endoplasmic reticulum] => 6,7-dihydro-5-oxo-12-epi-LTB4 [endoplasmic reticulum] + NADP+ [endoplasmic reticulum] | several | - | CYP4Z1 | -
(No21) | 0.00010808 prot_Q9HCS2 [cytosol] + pmet_HMR_1195 [endoplasmic reticulum] => 6,7-dihydro-5-oxo-12-epi-LTB4 [endoplasmic reticulum] + NADP+ [endoplasmic reticulum] | several | - | CYP4F12 | -
(No22) | 0.00010808 prot_Q8N118 [cytosol] + pmet_HMR_1195 [endoplasmic reticulum] => 6,7-dihydro-5-oxo-12-epi-LTB4 [endoplasmic reticulum] + NADP+ [endoplasmic reticulum] | several | - | CYP4X1 | -
(No23) | 0.00010808 prot_P98187 [cytosol] + pmet_HMR_1195 [endoplasmic reticulum] => 6,7-dihydro-5-oxo-12-epi-LTB4 [endoplasmic reticulum] + NADP+ [endoplasmic reticulum] | several | - | CYP4F8 | -
(No24) | 1.177e-05 prot_P20813 [cytosol] + pmet_HMR_1195 [endoplasmic reticulum] => 6,7-dihydro-5-oxo-12-epi-LTB4 [endoplasmic reticulum] + NADP+ [endoplasmic reticulum] | several | - | CYP2B6 | -
(No25) | 0.00010808 prot_P24903 [cytosol] + pmet_HMR_1195 [endoplasmic reticulum] => 6,7-dihydro-5-oxo-12-epi-LTB4 [endoplasmic reticulum] + NADP+ [endoplasmic reticulum] | several | - | CYP2F1 | -
(No26) | 0.00010808 prot_Q16696 [cytosol] + pmet_HMR_1195 [endoplasmic reticulum] => 6,7-dihydro-5-oxo-12-epi-LTB4 [endoplasmic reticulum] + NADP+ [endoplasmic reticulum] | several | - | CYP2A13 | -
(No27) | 0.00010808 prot_P20853 [cytosol] + pmet_HMR_1195 [endoplasmic reticulum] => 6,7-dihydro-5-oxo-12-epi-LTB4 [endoplasmic reticulum] + NADP+ [endoplasmic reticulum] | several | - | CYP2A7 | -
(No28) | 1.177e-05 prot_P11509 [cytosol] + pmet_HMR_1195 [endoplasmic reticulum] => 6,7-dihydro-5-oxo-12-epi-LTB4 [endoplasmic reticulum] + NADP+ [endoplasmic reticulum] | several | - | CYP2A6 | -
(arm) | 10,11-dihydro-LTB4 + H+ + NADPH + O2 => pmet_HMR_1235 | endoplasmic reticulum | - | CYP4F11 or CYP4F22 or CYP4F2 or CYP4F8 or CYP4F3 | -
(No1) | 0.0006065 prot_Q9HBI6 [cytosol] + pmet_HMR_1235 [endoplasmic reticulum] => 20-OH-10,11-dihydro-LTB4 [endoplasmic reticulum] + H2O [endoplasmic reticulum] + NADP+ [endoplasmic reticulum] | several | - | CYP4F11 | -
(arm) | 20-OH-10,11-dihydro-LTB4 + H+ + NADPH + O2 => pmet_HMR_1237 | endoplasmic reticulum | - | CYP4F11 or CYP4F22 or CYP4F2 or CYP4F8 or CYP4F3 | -
(No1) | 0.0006065 prot_Q9HBI6 [cytosol] + pmet_HMR_1237 [endoplasmic reticulum] => 10,11-dihydro-20-dihydroxy-LTB4 [endoplasmic reticulum] + H2O [endoplasmic reticulum] + NADP+ [endoplasmic reticulum] | several | - | CYP4F11 | -
(arm) | 10,11-dihydro-20-dihydroxy-LTB4 + H+ + NADPH + O2 => pmet_HMR_1239 | endoplasmic reticulum | - | CYP4F11 or CYP4F22 or CYP4F2 or CYP4F8 or CYP4F3 | -
(No1) | 0.0006065 prot_Q9HBI6 [cytosol] + pmet_HMR_1239 [endoplasmic reticulum] => 10,11-dihydro-20-trihydroxy-LTB4 [endoplasmic reticulum] + H2O [endoplasmic reticulum] + NADP+ [endoplasmic reticulum] | several | - | CYP4F11 | -
(No2) | 0.00010808 prot_Q6NT55 [cytosol] + pmet_HMR_1239 [endoplasmic reticulum] => 10,11-dihydro-20-trihydroxy-LTB4 [endoplasmic reticulum] + H2O [endoplasmic reticulum] + NADP+ [endoplasmic reticulum] | several | - | CYP4F22 | -
(No3) | 0.0006065 prot_P78329 [cytosol] + pmet_HMR_1239 [endoplasmic reticulum] => 10,11-dihydro-20-trihydroxy-LTB4 [endoplasmic reticulum] + H2O [endoplasmic reticulum] + NADP+ [endoplasmic reticulum] | several | - | CYP4F2 | -
(No4) | 0.00010808 prot_P98187 [cytosol] + pmet_HMR_1239 [endoplasmic reticulum] => 10,11-dihydro-20-trihydroxy-LTB4 [endoplasmic reticulum] + H2O [endoplasmic reticulum] + NADP+ [endoplasmic reticulum] | several | - | CYP4F8 | -
(No5) | 1.177e-05 prot_Q08477 [cytosol] + pmet_HMR_1239 [endoplasmic reticulum] => 10,11-dihydro-20-trihydroxy-LTB4 [endoplasmic reticulum] + H2O [endoplasmic reticulum] + NADP+ [endoplasmic reticulum] | several | - | CYP4F3 | -
(No2) | 0.00010808 prot_Q6NT55 [cytosol] + pmet_HMR_1237 [endoplasmic reticulum] => 10,11-dihydro-20-dihydroxy-LTB4 [endoplasmic reticulum] + H2O [endoplasmic reticulum] + NADP+ [endoplasmic reticulum] | several | - | CYP4F22 | -
(No3) | 0.0006065 prot_P78329 [cytosol] + pmet_HMR_1237 [endoplasmic reticulum] => 10,11-dihydro-20-dihydroxy-LTB4 [endoplasmic reticulum] + H2O [endoplasmic reticulum] + NADP+ [endoplasmic reticulum] | several | - | CYP4F2 | -
(No4) | 0.00010808 prot_P98187 [cytosol] + pmet_HMR_1237 [endoplasmic reticulum] => 10,11-dihydro-20-dihydroxy-LTB4 [endoplasmic reticulum] + H2O [endoplasmic reticulum] + NADP+ [endoplasmic reticulum] | several | - | CYP4F8 | -
(No5) | 1.177e-05 prot_Q08477 [cytosol] + pmet_HMR_1237 [endoplasmic reticulum] => 10,11-dihydro-20-dihydroxy-LTB4 [endoplasmic reticulum] + H2O [endoplasmic reticulum] + NADP+ [endoplasmic reticulum] | several | - | CYP4F3 | -
(No2) | 0.00010808 prot_Q6NT55 [cytosol] + pmet_HMR_1235 [endoplasmic reticulum] => 20-OH-10,11-dihydro-LTB4 [endoplasmic reticulum] + H2O [endoplasmic reticulum] + NADP+ [endoplasmic reticulum] | several | - | CYP4F22 | -
(No3) | 0.0006065 prot_P78329 [cytosol] + pmet_HMR_1235 [endoplasmic reticulum] => 20-OH-10,11-dihydro-LTB4 [endoplasmic reticulum] + H2O [endoplasmic reticulum] + NADP+ [endoplasmic reticulum] | several | - | CYP4F2 | -
(No4) | 0.00010808 prot_P98187 [cytosol] + pmet_HMR_1235 [endoplasmic reticulum] => 20-OH-10,11-dihydro-LTB4 [endoplasmic reticulum] + H2O [endoplasmic reticulum] + NADP+ [endoplasmic reticulum] | several | - | CYP4F8 | -
(No5) | 1.177e-05 prot_Q08477 [cytosol] + pmet_HMR_1235 [endoplasmic reticulum] => 20-OH-10,11-dihydro-LTB4 [endoplasmic reticulum] + H2O [endoplasmic reticulum] + NADP+ [endoplasmic reticulum] | several | - | CYP4F3 | -
(arm) | 10,11-dihydro-LTB4-CoA + AMP + PPi => pmet_HMR_1265 | endoplasmic reticulum | - | ACSL4 or ACSBG1 or ACSL3 or ACSBG2 or SLC27A2 or ACSL1 or ACSL6 or ACSL5 or MEIKIN | -
(No1) | 4.6296e-05 prot_O60488 [cytosol] + pmet_HMR_1265 [endoplasmic reticulum] => 10,11-dihydro-LTB4 [endoplasmic reticulum] + ATP [endoplasmic reticulum] + CoA [endoplasmic reticulum] | several | - | ACSL4 | -
(reversible) (arm) | 10,11-dihydro-LTB4 + ATP + CoA => pmet_HMR_1265_REV | endoplasmic reticulum | - | ACSL4 or ACSBG1 or ACSL3 or ACSBG2 or SLC27A2 or ACSL1 or ACSL6 or ACSL5 or MEIKIN | -
(reversible) (No1) | 4.6296e-05 prot_O60488 [cytosol] + pmet_HMR_1265_REV [endoplasmic reticulum] => 10,11-dihydro-LTB4-CoA [endoplasmic reticulum] + AMP [endoplasmic reticulum] + PPi [endoplasmic reticulum] | several | - | ACSL4 | -
(reversible) (No2) | 4.6296e-05 prot_Q96GR2 [cytosol] + pmet_HMR_1265_REV [endoplasmic reticulum] => 10,11-dihydro-LTB4-CoA [endoplasmic reticulum] + AMP [endoplasmic reticulum] + PPi [endoplasmic reticulum] | several | - | ACSBG1 | -
(reversible) (No3) | 4.6296e-05 prot_O95573 [cytosol] + pmet_HMR_1265_REV [endoplasmic reticulum] => 10,11-dihydro-LTB4-CoA [endoplasmic reticulum] + AMP [endoplasmic reticulum] + PPi [endoplasmic reticulum] | several | - | ACSL3 | -
(reversible) (No4) | 4.6296e-05 prot_Q5FVE4 [cytosol] + pmet_HMR_1265_REV [endoplasmic reticulum] => 10,11-dihydro-LTB4-CoA [endoplasmic reticulum] + AMP [endoplasmic reticulum] + PPi [endoplasmic reticulum] | several | - | ACSBG2 | -
(reversible) (No5) | 4.6296e-05 prot_O14975 [cytosol] + pmet_HMR_1265_REV [endoplasmic reticulum] => 10,11-dihydro-LTB4-CoA [endoplasmic reticulum] + AMP [endoplasmic reticulum] + PPi [endoplasmic reticulum] | several | - | SLC27A2 | -
(reversible) (No6) | 4.6296e-05 prot_P33121 [cytosol] + pmet_HMR_1265_REV [endoplasmic reticulum] => 10,11-dihydro-LTB4-CoA [endoplasmic reticulum] + AMP [endoplasmic reticulum] + PPi [endoplasmic reticulum] | several | - | ACSL1 | -
(reversible) (No7) | 4.6296e-05 prot_Q9UKU0 [cytosol] + pmet_HMR_1265_REV [endoplasmic reticulum] => 10,11-dihydro-LTB4-CoA [endoplasmic reticulum] + AMP [endoplasmic reticulum] + PPi [endoplasmic reticulum] | several | - | ACSL6 | -
(reversible) (No8) | 4.6296e-05 prot_Q9ULC5 [cytosol] + pmet_HMR_1265_REV [endoplasmic reticulum] => 10,11-dihydro-LTB4-CoA [endoplasmic reticulum] + AMP [endoplasmic reticulum] + PPi [endoplasmic reticulum] | several | - | ACSL5 | -
(reversible) (No9) | 4.6296e-05 prot_A0A087WXM9 [cytosol] + pmet_HMR_1265_REV [endoplasmic reticulum] => 10,11-dihydro-LTB4-CoA [endoplasmic reticulum] + AMP [endoplasmic reticulum] + PPi [endoplasmic reticulum] | several | - | MEIKIN | -
(No2) | 4.6296e-05 prot_Q96GR2 [cytosol] + pmet_HMR_1265 [endoplasmic reticulum] => 10,11-dihydro-LTB4 [endoplasmic reticulum] + ATP [endoplasmic reticulum] + CoA [endoplasmic reticulum] | several | - | ACSBG1 | -
(No3) | 4.6296e-05 prot_O95573 [cytosol] + pmet_HMR_1265 [endoplasmic reticulum] => 10,11-dihydro-LTB4 [endoplasmic reticulum] + ATP [endoplasmic reticulum] + CoA [endoplasmic reticulum] | several | - | ACSL3 | -
(No4) | 4.6296e-05 prot_Q5FVE4 [cytosol] + pmet_HMR_1265 [endoplasmic reticulum] => 10,11-dihydro-LTB4 [endoplasmic reticulum] + ATP [endoplasmic reticulum] + CoA [endoplasmic reticulum] | several | - | ACSBG2 | -
(No5) | 4.6296e-05 prot_O14975 [cytosol] + pmet_HMR_1265 [endoplasmic reticulum] => 10,11-dihydro-LTB4 [endoplasmic reticulum] + ATP [endoplasmic reticulum] + CoA [endoplasmic reticulum] | several | - | SLC27A2 | -
(No6) | 4.6296e-05 prot_P33121 [cytosol] + pmet_HMR_1265 [endoplasmic reticulum] => 10,11-dihydro-LTB4 [endoplasmic reticulum] + ATP [endoplasmic reticulum] + CoA [endoplasmic reticulum] | several | - | ACSL1 | -
(No7) | 4.6296e-05 prot_Q9UKU0 [cytosol] + pmet_HMR_1265 [endoplasmic reticulum] => 10,11-dihydro-LTB4 [endoplasmic reticulum] + ATP [endoplasmic reticulum] + CoA [endoplasmic reticulum] | several | - | ACSL6 | -
(No8) | 4.6296e-05 prot_Q9ULC5 [cytosol] + pmet_HMR_1265 [endoplasmic reticulum] => 10,11-dihydro-LTB4 [endoplasmic reticulum] + ATP [endoplasmic reticulum] + CoA [endoplasmic reticulum] | several | - | ACSL5 | -
(No9) | 4.6296e-05 prot_A0A087WXM9 [cytosol] + pmet_HMR_1265 [endoplasmic reticulum] => 10,11-dihydro-LTB4 [endoplasmic reticulum] + ATP [endoplasmic reticulum] + CoA [endoplasmic reticulum] | several | - | MEIKIN | -
(reversible) (No51) | 7.215e-06 prot_Q86VE3 + pmet_HMR_1088_REV => CoA + H+ + N-acetyl-LTE4 | cytosol | - | SATL1 | -
(reversible) (No52) | 7.215e-06 prot_Q8IUH5 + pmet_HMR_1088_REV => CoA + H+ + N-acetyl-LTE4 | cytosol | - | ZDHHC17 | -
(reversible) (No53) | 7.215e-06 prot_Q9Y397 + pmet_HMR_1088_REV => CoA + H+ + N-acetyl-LTE4 | cytosol | - | ZDHHC9 | -
(reversible) (No54) | 7.215e-06 prot_Q9H8X9 + pmet_HMR_1088_REV => CoA + H+ + N-acetyl-LTE4 | cytosol | - | ZDHHC11 | -
(reversible) (No55) | 7.215e-06 prot_Q5SZD4 + pmet_HMR_1088_REV => CoA + H+ + N-acetyl-LTE4 | cytosol | - | GLYATL3 | -
(reversible) (No56) | 7.215e-06 prot_Q9NUE0 + pmet_HMR_1088_REV => CoA + H+ + N-acetyl-LTE4 | cytosol | - | ZDHHC18 | -
(reversible) (No57) | 7.215e-06 prot_P0C7U3 + pmet_HMR_1088_REV => CoA + H+ + N-acetyl-LTE4 | cytosol | - | ZDHHC11B | -
(reversible) (No58) | 7.215e-06 prot_Q93015 + pmet_HMR_1088_REV => CoA + H+ + N-acetyl-LTE4 | cytosol | - | NAA80 | -
(reversible) (No51) | 7.215e-06 prot_Q86VE3 [cytosol] + pmet_HMR_1091_REV [nucleus] => CoA [nucleus] + H+ [nucleus] + N-acetyl-LTE4 [nucleus] | several | - | SATL1 | -
(reversible) (No52) | 7.215e-06 prot_Q8IUH5 [cytosol] + pmet_HMR_1091_REV [nucleus] => CoA [nucleus] + H+ [nucleus] + N-acetyl-LTE4 [nucleus] | several | - | ZDHHC17 | -
(reversible) (No53) | 7.215e-06 prot_Q9Y397 [cytosol] + pmet_HMR_1091_REV [nucleus] => CoA [nucleus] + H+ [nucleus] + N-acetyl-LTE4 [nucleus] | several | - | ZDHHC9 | -
(reversible) (No54) | 7.215e-06 prot_Q9H8X9 [cytosol] + pmet_HMR_1091_REV [nucleus] => CoA [nucleus] + H+ [nucleus] + N-acetyl-LTE4 [nucleus] | several | - | ZDHHC11 | -
(reversible) (No55) | 7.215e-06 prot_Q5SZD4 [cytosol] + pmet_HMR_1091_REV [nucleus] => CoA [nucleus] + H+ [nucleus] + N-acetyl-LTE4 [nucleus] | several | - | GLYATL3 | -
(reversible) (No56) | 7.215e-06 prot_Q9NUE0 [cytosol] + pmet_HMR_1091_REV [nucleus] => CoA [nucleus] + H+ [nucleus] + N-acetyl-LTE4 [nucleus] | several | - | ZDHHC18 | -
(reversible) (No57) | 7.215e-06 prot_P0C7U3 [cytosol] + pmet_HMR_1091_REV [nucleus] => CoA [nucleus] + H+ [nucleus] + N-acetyl-LTE4 [nucleus] | several | - | ZDHHC11B | -
(reversible) (No58) | 7.215e-06 prot_Q93015 [cytosol] + pmet_HMR_1091_REV [nucleus] => CoA [nucleus] + H+ [nucleus] + N-acetyl-LTE4 [nucleus] | several | - | NAA80 | -

Subsystem: Leukotriene metabolism